Glycolysis / Gluconeogenesis - Treponema pedis
KEGG pathway tped00010
Organism: Treponema pedis (Prokaryotes > Bacteria > Spirochaetota > Treponema)
Projected from a reference pathway through KEGG orthologs, so not all of it need apply to this organism.
Class: Metabolism > Carbohydrate metabolism

Glycolysis is the process of converting glucose into pyruvate and generating small amounts of ATP (energy) and NADH (reducing power). It is a central pathway that produces important precursor metabolites: six-carbon compounds of glucose-6P and fructose-6P and three-carbon compounds of glycerone-P, glyceraldehyde-3P, glycerate-3P, phosphoenolpyruvate, and pyruvate. Acetyl-CoA, another important precursor metabolite, is produced by oxidative decarboxylation of pyruvate. When the enzyme genes of this pathway are examined in completely sequenced genomes, the reaction steps of three-carbon compounds from glycerone-P to pyruvate form a conserved core module, which is found in almost all organisms and which sometimes contains operon structures in bacterial genomes. Gluconeogenesis is a synthesis pathway of glucose from noncarbohydrate precursors. It is essentially a reversal of glycolysis with minor variations of alternative paths.

## Glycolysis (Embden-Meyerhof pathway), glucose => pyruvate (module M00001, complete in this genome)
(1) alpha-D-Glucose => alpha-D-Glucose 6-phosphate. ATP + alpha-D-Glucose <=> ADP + alpha-D-Glucose 6-phosphate (R01786, EC 2.7.1.1). Catalysed by hexokinase: TPE_0072.
(2) alpha-D-Glucose 6-phosphate <=> D-Fructose 6-phosphate (R13199, EC 5.3.1.9). Catalysed by glucose-6-phosphate isomerase: pgi (TPE_0663).
(3) D-Fructose 6-phosphate => D-Fructose 1,6-bisphosphate. ATP + D-Fructose 6-phosphate <=> ADP + D-Fructose 1,6-bisphosphate (R00756, EC 2.7.1.11). Catalysed by 6-phosphofructokinase 1: pfk (TPE_2769).
(4) D-Fructose 1,6-bisphosphate <=> Glycerone phosphate + D-Glyceraldehyde 3-phosphate (R01068, EC 4.1.2.13). Catalysed by fructose-bisphosphate aldolase, class I: TPE_0841.
(5) Glycerone phosphate <=> D-Glyceraldehyde 3-phosphate. D-Glyceraldehyde 3-phosphate <=> Glycerone phosphate (R01015, EC 5.3.1.1). Catalysed by triosephosphate isomerase (TIM): tpiA (TPE_2727).
(6) D-Glyceraldehyde 3-phosphate <=> 3-Phospho-D-glyceroyl phosphate. D-Glyceraldehyde 3-phosphate + Orthophosphate + NAD+ <=> 3-Phospho-D-glyceroyl phosphate + NADH + H+ (R01061, EC 1.2.1.12). Catalysed by glyceraldehyde 3-phosphate dehydrogenase (phosphorylating): gap (TPE_1803).
(7) 3-Phospho-D-glyceroyl phosphate <=> 3-Phospho-D-glycerate. ATP + 3-Phospho-D-glycerate <=> ADP + 3-Phospho-D-glyceroyl phosphate (R01512, EC 2.7.2.3). Catalysed by phosphoglycerate kinase: pgk (TPE_1417).
(8) 3-Phospho-D-glycerate <=> 2-Phospho-D-glycerate. 2-Phospho-D-glycerate <=> 3-Phospho-D-glycerate (R01518, EC 5.4.2.11). Catalysed by 2,3-bisphosphoglycerate-dependent phosphoglycerate mutase: TPE_0438, gpmA (TPE_2734).
(9) 2-Phospho-D-glycerate <=> Phosphoenolpyruvate. 2-Phospho-D-glycerate <=> Phosphoenolpyruvate + H2O (R00658, EC 4.2.1.11). Catalysed by enolase 1/2/3: eno (TPE_0252).
(10) Phosphoenolpyruvate => Pyruvate. ATP + Pyruvate <=> ADP + Phosphoenolpyruvate (R00200, EC 2.7.1.40). Catalysed by pyruvate kinase: pyk (TPE_2270).

## Further reactions
  Pyruvate <=> Acetyl-CoA. 2 Reduced ferredoxin + Acetyl-CoA + CO2 + 2 H+ <=> 2 Oxidized ferredoxin + Pyruvate + CoA (R01196, EC 1.2.7.1). Catalysed by pyruvate-ferredoxin/flavodoxin oxidoreductase: TPE_0803.
  Enzyme N6-(dihydrolipoyl)lysine <=> Enzyme N6-(lipoyl)lysine. Enzyme N6-(dihydrolipoyl)lysine + NAD+ <=> Enzyme N6-(lipoyl)lysine + NADH + H+ (R07618, EC 1.8.1.4). Catalysed by dihydrolipoyl dehydrogenase: lpdA (TPE_1433).
  alpha-D-Glucose <=> beta-D-Glucose (R01602, EC 5.1.3.3). Catalysed by aldose 1-epimerase: galM (TPE_1954).
  beta-D-Glucose => beta-D-Glucose 6-phosphate. ATP + beta-D-Glucose <=> ADP + beta-D-Glucose 6-phosphate (R01600, EC 2.7.1.1). Catalysed by hexokinase: TPE_0072.
  alpha-D-Glucose 6-phosphate <=> beta-D-Glucose 6-phosphate (R02739, EC 5.3.1.9). Catalysed by glucose-6-phosphate isomerase: pgi.
  alpha-D-Glucose 6-phosphate <=> beta-D-Fructose 6-phosphate (R02740, EC 5.3.1.9). Catalysed by glucose-6-phosphate isomerase: pgi.
  D-Fructose 6-phosphate <=> D-Fructose 1,6-bisphosphate. Diphosphate + D-Fructose 6-phosphate <=> Orthophosphate + D-Fructose 1,6-bisphosphate (R00764, EC 2.7.1.90). Catalysed by diphosphate-dependent phosphofructokinase: TPE_2720.
  Pyruvate <=> Phosphoenolpyruvate. ATP + Pyruvate + Orthophosphate <=> AMP + Phosphoenolpyruvate + Diphosphate (R00206, EC 2.7.9.1). Catalysed by pyruvate, orthophosphate dikinase: ppdK (TPE_0268), TPE_0041.
  Acetate => Acetyl-CoA. ATP + Acetate + CoA <=> AMP + Diphosphate + Acetyl-CoA (R00235, EC 6.2.1.1). Catalysed by acetyl-CoA synthetase: TPE_0985.
  Acetaldehyde <=> Acetate. Acetaldehyde + NAD+ + H2O <=> Acetate + NADH + H+ (R00710, EC 1.2.1.3). Catalysed by aldehyde dehydrogenase (NAD+): TPE_1189.
  D-Glucose 1-phosphate <=> alpha-D-Glucose 6-phosphate (R00959, EC 5.4.2.2). Catalysed by phosphoglucomutase: TPE_2214, TPE_2574.

## Modules complete in this genome
  Glycolysis, core module involving three-carbon compounds (M00002)
  Glycolysis (Embden-Meyerhof pathway), glucose => pyruvate (M00001)
  Pyruvate oxidation, pyruvate => acetyl-CoA (M00307)
